Glyoxylate and dicarboxylate metabolism - Kribbella soli
KEGG pathway ksl00630
Organism: Kribbella soli (Prokaryotes > Bacteria > Actinomycetota > Kribbella)
Genes are placed on KEGG's reference pathway by orthology. The organism may not use every step.
Class: Metabolism > Carbohydrate metabolism

[Glyoxylate cycle (module M00012, partly present)]
(1) Acetyl-CoA + Oxaloacetate <=> Citrate. Citrate + CoA <=> Acetyl-CoA + H2O + Oxaloacetate (R00351, EC 2.3.3.1). Catalysed by citrate synthase: OG809_04835, OG809_06060, OG809_36145, OG809_40825, OG809_40830.
(2) Citrate <=> cis-Aconitate. Citrate <=> cis-Aconitate + H2O (R01325, EC 4.2.1.3). Catalysed by aconitate hydratase A / 2-methylisocitrate dehydratase: acnA (OG809_04480), acnA (OG809_29215).
(3) cis-Aconitate <=> Isocitrate. Isocitrate <=> cis-Aconitate + H2O (R01900, EC 4.2.1.3). Catalysed by aconitate hydratase A / 2-methylisocitrate dehydratase: acnA.
(4) Isocitrate => Glyoxylate. Reaction R00479. No gene is listed for this step.
(5) Acetyl-CoA + Glyoxylate <=> (S)-Malate. (S)-Malate + CoA <=> Acetyl-CoA + H2O + Glyoxylate (R00472, EC 2.3.3.9). Catalysed by malate synthase: aceB (OG809_15310).
(6) (S)-Malate <=> Oxaloacetate. (S)-Malate + NAD+ <=> Oxaloacetate + NADH + H+ (R00342, EC 1.1.1.37). Catalysed by malate dehydrogenase: OG809_18025.

[Propanoyl-CoA metabolism, propanoyl-CoA => succinyl-CoA (module M00741, partly present)]
(1) Propanoyl-CoA => (S)-Methylmalonyl-CoA. ATP + Propanoyl-CoA + HCO3- <=> ADP + Orthophosphate + (S)-Methylmalonyl-CoA (R01859, EC 6.4.1.3). Catalysed by acetyl-CoA/propionyl-CoA/long-chain acyl-CoA carboxylase, biotin carboxylase, biotin carboxyl carrier protein: OG809_18675; acetyl-CoA/propionyl-CoA carboxylase carboxyl transferase subunit: OG809_25600; propionyl-CoA/long-chain acyl-CoA carboxylase carboxyl transferase subunit: OG809_18900; acyl-CoA carboxylase epsilon subunit: OG809_18895.
(2) (S)-Methylmalonyl-CoA => (R)-Methylmalonyl-CoA. (R)-Methylmalonyl-CoA <=> (S)-Methylmalonyl-CoA (R02765, EC 5.1.99.1). Catalysed by methylmalonyl-CoA/ethylmalonyl-CoA epimerase: OG809_31335, mce (OG809_40915).
(3) (R)-Methylmalonyl-CoA <=> Succinyl-CoA (R00833, EC 5.4.99.2). Catalysed by methylmalonyl-CoA mutase, N-terminal domain: OG809_18330.

[Further reactions]
Acetyl-CoA => Acetoacetyl-CoA. 2 Acetyl-CoA <=> CoA + Acetoacetyl-CoA (R00238, EC 2.3.1.9). Catalysed by acetyl-CoA C-acetyltransferase: OG809_19805, OG809_29635, OG809_30560, OG809_40910, OG809_23420.
(2S)-Ethylmalonyl-CoA <=> (2R)-Ethylmalonyl-CoA (R09979, EC 5.1.99.1). Catalysed by methylmalonyl-CoA/ethylmalonyl-CoA epimerase: OG809_31335, mce.
(2R)-Ethylmalonyl-CoA <=> (2S)-Methylsuccinyl-CoA (R09292, EC 5.4.99.63). Catalysed by ethylmalonyl-CoA mutase: OG809_41255.
D-Ribulose 1,5-bisphosphate => 2-Phosphoglycolate + 3-Phospho-D-glycerate. D-Ribulose 1,5-bisphosphate + Oxygen <=> 3-Phospho-D-glycerate + 2-Phosphoglycolate (R03140, EC 4.1.1.39). Catalysed by ribulose-bisphosphate carboxylase large chain: OG809_34910; ribulose-bisphosphate carboxylase small chain: OG809_34905.
Glycolate + Oxygen <=> Glyoxylate + Hydrogen peroxide (R00475, EC 1.1.3.15). Catalysed by glycolate dehydrogenase FAD-linked subunit: OG809_08865, OG809_20755.
Glycine => L-Serine. 5,10-Methylenetetrahydrofolate + Glycine + H2O <=> Tetrahydrofolate + L-Serine (R00945, EC 2.1.2.1). Catalysed by glycine hydroxymethyltransferase: OG809_30290.
Glycine => Ammonia. Glycine + Tetrahydrofolate + NAD+ <=> 5,10-Methylenetetrahydrofolate + Ammonia + CO2 + NADH + H+ (R01221, EC 1.4.1.27). Catalysed by glycine cleavage system P protein (glycine dehydrogenase): gcvP (OG809_28930); dihydrolipoyl dehydrogenase: lpdA (OG809_26250), lpdA (OG809_32600); glycine cleavage system T protein (aminomethyltransferase): gcvT (OG809_26270); glycine cleavage system H protein: gcvH (OG809_28900).
Glyoxylate => 2-Hydroxy-3-oxopropanoate. 2 Glyoxylate <=> 2-Hydroxy-3-oxopropanoate + CO2 (R00013, EC 4.1.1.47). Catalysed by tartronate-semialdehyde synthase: gcl (OG809_13325).
Formate <=> CO2. Formate + NAD+ <=> H+ + CO2 + NADH (R00519, EC 1.17.1.9). Catalysed by formate dehydrogenase: OG809_23295; formate dehydrogenase major subunit: fdhF (OG809_15520); formate dehydrogenase iron-sulfur subunit: OG809_15525; formate dehydrogenase subunit delta: OG809_15515; formate dehydrogenase subunit gamma: OG809_15530.
Formyl-CoA => Oxalyl-CoA + Formate. Formyl-CoA + Oxalate <=> Formate + Oxalyl-CoA (R07290, EC 2.8.3.16). Catalysed by formyl-CoA transferase: frc (OG809_23250).
2-Oxoglutarate + Glyoxylate => 2-Hydroxy-3-oxoadipate. 2-Hydroxy-3-oxoadipate + CO2 <=> 2-Oxoglutarate + Glyoxylate (R00474, EC 2.2.1.5). Catalysed by multifunctional 2-oxoglutarate metabolism enzyme: OG809_00650.
Glycolate => Glyoxylate. Glycolate + Acceptor <=> Glyoxylate + Reduced acceptor (R00476, EC 1.1.99.14). Catalysed by glycolate dehydrogenase FAD-linked subunit: OG809_08865, OG809_20755.
L-Glutamate => L-Glutamine. ATP + L-Glutamate + Ammonia <=> ADP + Orthophosphate + L-Glutamine (R00253, EC 6.3.1.2). Catalysed by glutamine synthetase: OG809_18195, glnA (OG809_25875), glnA (OG809_26160), OG809_38930.
Hydroxypyruvate <=> 2-Hydroxy-3-oxopropanoate (R01394, EC 5.3.1.22). Catalysed by hydroxypyruvate isomerase: OG809_13315, OG809_22290.
D-Glycerate <=> 2-Hydroxy-3-oxopropanoate. D-Glycerate + NAD+ <=> 2-Hydroxy-3-oxopropanoate + NADH + H+ (R01745, EC 1.1.1.60). Catalysed by 2-hydroxy-3-oxopropionate reductase: OG809_38760, OG809_13320.
D-Glycerate <=> 2-Hydroxy-3-oxopropanoate. D-Glycerate + NADP+ <=> 2-Hydroxy-3-oxopropanoate + NADPH + H+ (R01747, EC 1.1.1.60). Catalysed by 2-hydroxy-3-oxopropionate reductase: OG809_38760, OG809_13320.
D-Glycerate => 2-Phospho-D-glycerate. D-Glycerate + ATP <=> 2-Phospho-D-glycerate + ADP (R08572, EC 2.7.1.165). Catalysed by glycerate 2-kinase: OG809_26690, OG809_13330.
Acetate => Acetyl-CoA. ATP + Acetate + CoA <=> AMP + Diphosphate + Acetyl-CoA (R00235, EC 6.2.1.1). Catalysed by acetyl-CoA synthetase: acs (OG809_14315), OG809_31915.
4-Hydroxy-2-oxoglutarate <=> Pyruvate + Glyoxylate (R00470, EC 4.1.3.42). Catalysed by 2-dehydro-3-deoxyphosphogluconate aldolase / (4S)-4-hydroxy-2-oxoglutarate aldolase: OG809_01210, OG809_06435.

[Compounds on the reference map, across all species]
Oxygen; CO2; Ammonia; Pyruvate; Acetyl-CoA; L-Glutamate; 2-Oxoglutarate; Hydrogen peroxide; Acetate; Oxaloacetate; Glycine; Succinate; Glyoxylate; Formate; L-Glutamine; L-Serine; Succinyl-CoA; Propanoyl-CoA; Glycerone phosphate; Butanoyl-CoA; (S)-Malate; Citrate; Glycolate; Hydroxypyruvate; 3-Phospho-D-glycerate; Oxalate; D-Glycerate; Glycolaldehyde; Isocitrate; Oxalyl-CoA; Acetoacetyl-CoA; cis-Aconitate; meso-Tartaric acid; 2-Phospho-D-glycerate; (S)-Methylmalonyl-CoA; Formyl-CoA; Crotonoyl-CoA; Pentanoyl-CoA; (R,R)-Tartaric acid; Dihydroxyfumarate; 2-Phosphoglycolate; 4-Hydroxy-2-oxoglutarate; 2-Hydroxy-3-oxopropanoate; D-Ribulose 1,5-bisphosphate; (R)-Methylmalonyl-CoA; Ethylene glycol; Mesaconate; 3-Ethylmalate; 3-Oxalomalate; 3-Propylmalate; Formyl phosphate; 2-Hydroxy-3-oxoadipate; 2-Hydroxy-3-oxosuccinate; trans-2,3-Epoxysuccinate; (R)-3-Hydroxybutanoyl-CoA; L-threo-3-Methylaspartate; L-Malyl-CoA; L-erythro-3-Methylmalyl-CoA; 2-Methylfumaryl-CoA; N-Formylderivatives; (2S)-Ethylmalonyl-CoA; (2S)-Methylsuccinyl-CoA; (2R)-Ethylmalonyl-CoA; D-Ribulose 1-phosphate

[Modules complete in this genome]
Glycine cleavage system (M00621)

[Related pathways]
Glycolysis / Gluconeogenesis; Citrate cycle (TCA cycle); Pentose phosphate pathway; Ascorbate and aldarate metabolism; Fatty acid degradation; Purine metabolism; Alanine, aspartate and glutamate metabolism; Glycine, serine and threonine metabolism; Pyruvate metabolism; Carbon fixation by Calvin cycle; Vitamin B6 metabolism; Nitrogen metabolism
